Exopolysaccharide biosynthesis - Mogibacterium neglectum
KEGG pathway mnl00543
Organism: Mogibacterium neglectum (Prokaryotes > Bacteria > Clostridia > Mogibacterium)
Projected from a reference pathway through KEGG orthologs, so not all of it need apply to this organism.
Only part of this genome's gene assignments is listed here.
Class: Metabolism > Glycan biosynthesis and metabolism

Extracellular polysaccharides or exopolysaccharides (EPS) are diverse macromolecules synthesized by microorganisms and secreted into the surrounding environment. Major parts of biofilms for bacterial communities are formed by exopolysaccharides, such as colonic acid, alginate, Psl polysaccharide, poly-N-acetyl-glucosamine and vibrio polysaccharide. Other examples of EPSs include amylovoran and stewartan in plant-pathogenic bacteria, as well as industrially used xanthan.

## Genes
QU661_02510: serine acetyltransferase [K00640; EC 2.3.1.30]
